# Sevir.9G064100 targets

Organism: Setaria viridis
Source: PlantRegMap
Method: promoter scan with the factor's binding motif, no further support

Genes with the motif in their promoter (321):
Sevir.2G002400, Sevir.4G069600, Sevir.9G015500, Sevir.7G197000, Sevir.9G346900, Sevir.3G328700, Sevir.6G142700, Sevir.6G047900, Sevir.4G285400, Sevir.1G194700, Sevir.2G063700, Sevir.8G142900, Sevir.8G175000, Sevir.2G177000, Sevir.2G432500, Sevir.6G220200, Sevir.8G188000, Sevir.1G175200, Sevir.6G140900, Sevir.3G370800, Sevir.7G087600, Sevir.9G442600, Sevir.9G466200, Sevir.7G310200, Sevir.4G011800,
Sevir.3G163900, Sevir.6G028200, Sevir.6G217400, Sevir.2G323700, Sevir.3G419300, Sevir.8G224500, Sevir.7G072600, Sevir.7G330500, Sevir.3G222000, Sevir.6G233400, Sevir.3G208000, Sevir.3G305300, Sevir.4G283200, Sevir.9G243100, Sevir.3G086200, Sevir.5G109700, Sevir.6G251600, Sevir.7G149200, Sevir.5G448800, Sevir.2G002200, Sevir.2G359500, Sevir.9G150700, Sevir.6G021800, Sevir.3G072300, Sevir.1G339000,
Sevir.1G096900, Sevir.2G162400, Sevir.9G111600, Sevir.9G157800, Sevir.2G053900, Sevir.7G013300, Sevir.9G500900, Sevir.1G158100, Sevir.7G287600, Sevir.3G392600, Sevir.1G202100, Sevir.1G370900, Sevir.3G418000, Sevir.5G421200, Sevir.3G100000, Sevir.1G221100, Sevir.2G261000, Sevir.5G393400, Sevir.3G362800, Sevir.2G013400, Sevir.6G139900, Sevir.2G432400, Sevir.8G019000, Sevir.3G125800, Sevir.1G010200,
Sevir.5G125200, Sevir.3G046900, Sevir.2G052200, Sevir.1G097000, Sevir.9G502300, Sevir.1G335900, Sevir.9G368500, Sevir.2G322800, Sevir.8G123500, Sevir.2G030000, Sevir.9G263900, Sevir.9G127700, Sevir.1G272600, Sevir.1G051400, Sevir.9G006600, Sevir.1G071000, Sevir.6G019900, Sevir.9G072800, Sevir.4G050900, Sevir.7G246300, Sevir.6G241700, Sevir.6G150000, Sevir.3G177200, Sevir.5G009500, Sevir.6G243200,
Sevir.2G024300, Sevir.8G019100, Sevir.6G057300, Sevir.5G184300, Sevir.3G014200, Sevir.2G268000, Sevir.2G043000, Sevir.2G155200, Sevir.9G489300, Sevir.5G382500, Sevir.1G065900, Sevir.3G028600, Sevir.4G054200, Sevir.9G288700, Sevir.8G010600, Sevir.1G314800, Sevir.4G157600, Sevir.9G117300, Sevir.2G454800, Sevir.9G273700, Sevir.7G287500, Sevir.8G089800, Sevir.1G365400, Sevir.2G393300, Sevir.5G001000,
Sevir.9G236100, Sevir.6G081600, Sevir.3G264100, Sevir.9G086500, Sevir.2G457400, Sevir.9G052800, Sevir.3G350000, Sevir.2G296500, Sevir.5G056400, Sevir.5G377600, Sevir.9G386800, Sevir.3G395700, Sevir.6G100600, Sevir.6G257400, Sevir.8G001700, Sevir.1G094500, Sevir.9G213200, Sevir.4G229500, Sevir.5G473300, Sevir.5G170200, Sevir.5G214000, Sevir.9G068700, Sevir.9G312200, Sevir.2G439800, Sevir.5G263800,
Sevir.4G257800, Sevir.5G004700, Sevir.1G246600, Sevir.9G085400, Sevir.3G370900, Sevir.7G113300, Sevir.4G043900, Sevir.7G126400, Sevir.9G006700, Sevir.2G399100, Sevir.4G032000, Sevir.7G329700, Sevir.5G473700, Sevir.3G404600, Sevir.8G248400, Sevir.5G391700, Sevir.9G219000, Sevir.8G099600, Sevir.4G229400, Sevir.9G506800, Sevir.4G270500, Sevir.9G238100, Sevir.3G375500, Sevir.8G021700, Sevir.5G024200,
Sevir.1G176000, Sevir.7G219200, Sevir.9G175100, Sevir.2G329700, Sevir.8G126200, Sevir.2G056400, Sevir.7G198400, Sevir.1G288500, Sevir.5G292400, Sevir.9G525800, Sevir.2G236000, Sevir.1G374800, Sevir.9G206900, Sevir.4G154700, Sevir.5G167800, Sevir.4G100000, Sevir.2G130800, Sevir.1G084600, Sevir.4G283300, Sevir.4G017000, Sevir.6G194200, Sevir.8G233600, Sevir.1G059000, Sevir.1G167500, Sevir.3G176500,
Sevir.1G133700, Sevir.2G190700, Sevir.3G212800, Sevir.1G324200, Sevir.2G210000, Sevir.1G373200, Sevir.1G030900, Sevir.3G367200, Sevir.6G228800, Sevir.3G164000, Sevir.7G166400, Sevir.1G024900, Sevir.7G190000, Sevir.5G380500, Sevir.2G130500, Sevir.2G107700, Sevir.3G279000, Sevir.6G220100, Sevir.9G167300, Sevir.2G104800, Sevir.6G034500, Sevir.1G119600, Sevir.4G283800, Sevir.1G252700, Sevir.2G370700,
Sevir.9G274000, Sevir.3G242700, Sevir.3G165900, Sevir.2G368300, Sevir.9G391300, Sevir.5G066800, Sevir.8G036800, Sevir.2G094200, Sevir.8G082200, Sevir.1G054900, Sevir.3G278500, Sevir.9G255200, Sevir.4G061600, Sevir.3G259200, Sevir.8G184000, Sevir.3G347800, Sevir.1G150700, Sevir.7G103200, Sevir.2G307900, Sevir.7G291600, Sevir.5G173900, Sevir.3G199900, Sevir.4G032100, Sevir.5G380200, Sevir.6G011000,
Sevir.9G022100, Sevir.3G084700, Sevir.3G098000, Sevir.6G218800, Sevir.9G378600, Sevir.5G129200, Sevir.2G063900, Sevir.5G113400, Sevir.5G319200, Sevir.2G292600, Sevir.6G019100, Sevir.7G117400, Sevir.2G159500, Sevir.7G242400, Sevir.8G001500, Sevir.2G409300, Sevir.5G424900, Sevir.1G009900, Sevir.1G124700, Sevir.4G048900, Sevir.3G132600, Sevir.2G323600, Sevir.1G088600, Sevir.2G310500, Sevir.1G337400,
Sevir.3G305600, Sevir.8G177400, Sevir.9G085600, Sevir.6G115500, Sevir.5G209000, Sevir.6G222200, Sevir.9G528200, Sevir.7G198500, Sevir.2G169900, Sevir.7G131600, Sevir.6G001600, Sevir.2G353800, Sevir.1G119100, Sevir.2G152800, Sevir.1G155200, Sevir.7G017500, Sevir.7G149100, Sevir.1G226400, Sevir.5G366000, Sevir.2G325100, Sevir.3G361900, Sevir.3G145400, Sevir.5G477200, Sevir.5G467000, Sevir.1G221500,
Sevir.4G299900, Sevir.6G146100, Sevir.9G156300, Sevir.1G171600, Sevir.5G176500, Sevir.2G158500, Sevir.6G111300, Sevir.3G114400, Sevir.5G471100, Sevir.1G296300, Sevir.1G226700, Sevir.5G024900, Sevir.8G017900, Sevir.7G190100, Sevir.9G083900, Sevir.2G044700, Sevir.3G416000, Sevir.9G097500, Sevir.9G239900, Sevir.8G172900, Sevir.1G294100
